Glycine biosynthesis in Xanthobacter versatilis

Class: Amino-acid biosynthesis. Proteins placed by automatic annotation (unreviewed entries).

Sub-pathway: glycine from L-serine
Step 1 of 1: glycine hydroxymethyltransferase (EC 2.1.2.1). Genes: glyA (Xaut_0870, A7IDM8), glyA (Xaut_4276, A7INA3)
  (6R)-5,10-methylene-5,6,7,8-tetrahydrofolate + glycine + H2O = (6S)-5,6,7,8-tetrahydrofolate + L-serine [RHEA:15481]
